ecModel_batch_curated (Yeast-Species-GEMs, ec_Schizosaccharomyces_pombe_GEM): Reactions with no subsystem (part 11 of 20)
Organism: Schizosaccharomyces pombe
3791 reactions and 848 genes.

1906. stearoyl-CoA transport, cytoplasm-ER membrane (reversible) (r_3519_REV)
   stearoyl-CoA [endoplasmic reticulum membrane] => stearoyl-CoA [cytoplasm]

1907. stearoyl-CoA transport, cytoplasm-ER membrane (r_3519)
   stearoyl-CoA [cytoplasm] => stearoyl-CoA [endoplasmic reticulum membrane]

1908. lysoPI acyltransferase (1-18:0, 2-18:1), ER membrane (No1) (r_2463No1)
   stearoyl-CoA [endoplasmic reticulum membrane] + sn-2-acyl-1-lysophosphatidylinositol (18:1) [endoplasmic reticulum membrane] + 0.0047081 prot_O94361 [cytoplasm] => coenzyme A [endoplasmic reticulum membrane] + 1-phosphatidyl-1D-myo-inositol (1-18:0, 2-18:1) [endoplasmic reticulum membrane]
   Genes: YHOE_SCHPO

1909. 1-phosphatidyl-1D-myo-inositol (1-18:0, 2-18:1) transport, ER membrane-Golgi membrane (r_3811)
   1-phosphatidyl-1D-myo-inositol (1-18:0, 2-18:1) [endoplasmic reticulum membrane] => 1-phosphatidyl-1D-myo-inositol (1-18:0, 2-18:1) [Golgi membrane]

1910. 1-phosphatidyl-1D-myo-inositol (1-18:0, 2-18:1) transport, ER membrane-Golgi membrane (reversible) (r_3811_REV)
   1-phosphatidyl-1D-myo-inositol (1-18:0, 2-18:1) [Golgi membrane] => 1-phosphatidyl-1D-myo-inositol (1-18:0, 2-18:1) [endoplasmic reticulum membrane]

1911. 1-phosphatidyl-1D-myo-inositol (1-18:0, 2-18:1) transport, ER membrane-vacuolar membrane (r_3843)
   1-phosphatidyl-1D-myo-inositol (1-18:0, 2-18:1) [endoplasmic reticulum membrane] => 1-phosphatidyl-1D-myo-inositol (1-18:0, 2-18:1) [vacuolar membrane]

1912. 1-phosphatidyl-1D-myo-inositol (1-18:0, 2-18:1) transport, ER membrane-vacuolar membrane (reversible) (r_3843_REV)
   1-phosphatidyl-1D-myo-inositol (1-18:0, 2-18:1) [vacuolar membrane] => 1-phosphatidyl-1D-myo-inositol (1-18:0, 2-18:1) [endoplasmic reticulum membrane]

1913. 1-phosphatidyl-1D-myo-inositol (1-18:0, 2-18:1) transport, ER membrane-cell envelope (r_3875)
   1-phosphatidyl-1D-myo-inositol (1-18:0, 2-18:1) [endoplasmic reticulum membrane] => 1-phosphatidyl-1D-myo-inositol (1-18:0, 2-18:1) [cell envelope]

1914. 1-phosphatidyl-1D-myo-inositol (1-18:0, 2-18:1) transport, ER membrane-cell envelope (reversible) (r_3875_REV)
   1-phosphatidyl-1D-myo-inositol (1-18:0, 2-18:1) [cell envelope] => 1-phosphatidyl-1D-myo-inositol (1-18:0, 2-18:1) [endoplasmic reticulum membrane]

1915. 1-phosphatidyl-1D-myo-inositol (1-18:0, 2-18:1) transport, ER membrane-nucleus (r_3935)
   1-phosphatidyl-1D-myo-inositol (1-18:0, 2-18:1) [endoplasmic reticulum membrane] => 1-phosphatidyl-1D-myo-inositol (1-18:0, 2-18:1) [nucleus]

1916. 1-phosphatidyl-1D-myo-inositol (1-18:0, 2-18:1) transport, ER membrane-nucleus (reversible) (r_3935_REV)
   1-phosphatidyl-1D-myo-inositol (1-18:0, 2-18:1) [nucleus] => 1-phosphatidyl-1D-myo-inositol (1-18:0, 2-18:1) [endoplasmic reticulum membrane]

1917. 1-phosphatidyl-1D-myo-inositol (1-18:0, 2-18:1) transport, cytoplasm-ER membrane (reversible) (r_3568_REV)
   1-phosphatidyl-1D-myo-inositol (1-18:0, 2-18:1) [endoplasmic reticulum membrane] => 1-phosphatidyl-1D-myo-inositol (1-18:0, 2-18:1) [cytoplasm]

1918. 1-phosphatidyl-1D-myo-inositol (1-18:0, 2-18:1) [cytoplasm] SLIME rxn (r_3969)
   1-phosphatidyl-1D-myo-inositol (1-18:0, 2-18:1) => 0.865136 1-phosphatidyl-1D-myo-inositol backbone + 0.284483 C18:0 chain + 0.282467 C18:1 chain  (cytoplasm)
   Note: NOTES: pseudo-reaction part of the SLIMEr formalism (PR #112); units in mg/gDWh

1919. 1-phosphatidyl-1D-myo-inositol (1-18:0, 2-18:1) transport, cytoplasm-ER membrane (r_3568)
   1-phosphatidyl-1D-myo-inositol (1-18:0, 2-18:1) [cytoplasm] => 1-phosphatidyl-1D-myo-inositol (1-18:0, 2-18:1) [endoplasmic reticulum membrane]

1920. lysoPI acyltransferase (1-18:0, 2-18:1), ER membrane (reversible) (No1) (r_2463_REVNo1)
   coenzyme A [endoplasmic reticulum membrane] + 1-phosphatidyl-1D-myo-inositol (1-18:0, 2-18:1) [endoplasmic reticulum membrane] + 5.8851e-06 prot_O94361 [cytoplasm] => stearoyl-CoA [endoplasmic reticulum membrane] + sn-2-acyl-1-lysophosphatidylinositol (18:1) [endoplasmic reticulum membrane]
   Genes: YHOE_SCHPO

1921. sn-2-acyl-1-lysophosphatidylinositol (18:1) [endoplasmic reticulum membrane] SLIME rxn (r_4097)
   sn-2-acyl-1-lysophosphatidylinositol (18:1) [endoplasmic reticulum membrane] => 0.592621 sn-2-acyl-1-lysophosphatidylinositol backbone [endoplasmic reticulum membrane] + 0.282467 C18:1 chain [cytoplasm]
   Note: NOTES: pseudo-reaction part of the SLIMEr formalism (PR #112); units in mg/gDWh

1922. sn-2-acyl-1-lysophosphatidylinositol transport (r_4059)
   sn-2-acyl-1-lysophosphatidylinositol backbone [endoplasmic reticulum membrane] => sn-2-acyl-1-lysophosphatidylinositol backbone [cytoplasm]
   Note: NOTES: pseudo-reaction part of the SLIMEr formalism (PR #112); units in mg/gDWh

1923. stearoyl-CoA transport, cytoplasm-lipid particle (r_3579)
   stearoyl-CoA [cytoplasm] => stearoyl-CoA [lipid particle]

1924. stearoyl-CoA transport, cytoplasm-lipid particle (reversible) (r_3579_REV)
   stearoyl-CoA [lipid particle] => stearoyl-CoA [cytoplasm]

1925. sn-2-acyl-1-lysophosphatidylinositol (16:1) [endoplasmic reticulum membrane] SLIME rxn (r_4096)
   sn-2-acyl-1-lysophosphatidylinositol (16:1) [endoplasmic reticulum membrane] => 0.564567 sn-2-acyl-1-lysophosphatidylinositol backbone [endoplasmic reticulum membrane] + 0.254413 C16:1 chain [cytoplasm]
   Note: NOTES: pseudo-reaction part of the SLIMEr formalism (PR #112); units in mg/gDWh

1926. draw_prot_O94373
   26.7002 prot_pool => prot_O94373  (cytoplasm)
   Genes: ATPF_SCHPO

1927. draw_prot_O94377
   10.8724 prot_pool => prot_O94377  (cytoplasm)
   Genes: ATPK_SCHPO

1928. draw_prot_O94390
   19.1379 prot_pool => prot_O94390  (cytoplasm)
   Genes: ATP7_SCHPO

1929. draw_prot_O94396
   60.3234 prot_pool => prot_O94396  (cytoplasm)
   Genes: PUS1_SCHPO

1930. draw_prot_O94413
   34.779 prot_pool => prot_O94413  (cytoplasm)
   Genes: KPR2_SCHPO

1931. draw_prot_O94415
   47.2869 prot_pool => prot_O94415  (cytoplasm)
   Genes: SUCB_SCHPO

1932. draw_prot_O94453
   31.1001 prot_pool => prot_O94453  (cytoplasm)
   Genes: COQ4_SCHPO

1933. draw_prot_O94457
   35.6253 prot_pool => prot_O94457  (cytoplasm)
   Genes: ERG31_SCHPO

1934. draw_prot_O94461
   23.698 prot_pool => prot_O94461  (cytoplasm)
   Genes: YFFL_SCHPO

1935. draw_prot_O94472
   38.4823 prot_pool => prot_O94472  (cytoplasm)
   Genes: PBN1_SCHPO

1936. draw_prot_O94505
   38.7475 prot_pool => prot_O94505  (cytoplasm)
   Genes: DPNP_SCHPO

1937. draw_prot_O94509
   51.6835 prot_pool => prot_O94509  (cytoplasm)
   Genes: GATA_SCHPO

1938. draw_prot_O94511
   34.6397 prot_pool => prot_O94511  (cytoplasm)
   Genes: YN67_SCHPO

1939. draw_prot_O94521
   36.8435 prot_pool => prot_O94521  (cytoplasm)
   Genes: PLR2_SCHPO

1940. draw_prot_O94523
   54.4377 prot_pool => prot_O94523  (cytoplasm)
   Genes: ACO1_SCHPO

1941. draw_prot_O94524
   37.0553 prot_pool => prot_O94524  (cytoplasm)
   Genes: GTO2_SCHPO

1942. draw_prot_O94530
   44.7728 prot_pool => prot_O94530  (cytoplasm)
   Genes: SUA5_SCHPO

1943. draw_prot_O94544
   69.5214 prot_pool => prot_O94544  (cytoplasm)
   Genes: LKHA4_SCHPO

1944. leukotriene A4 hydrolase (No1) (r_0703No1)
   H2O + leukotriene A4 + 1.6938e-05 prot_O94544 => (5S,6S)-di-HETE  (cytoplasm)
   Genes: LKHA4_SCHPO

1945. leukotriene A4 hydrolase (reversible) (No1) (r_0703_REVNo1)
   (5S,6S)-di-HETE + 1.6938e-05 prot_O94544 => H2O + leukotriene A4  (cytoplasm)
   Genes: LKHA4_SCHPO

1946. leukotriene A4 hydrolase (No1) (r_0705No1)
   H2O + leukotriene A4 + 1.6938e-05 prot_O94544 => Delta(6)-trans,Delta(8)-cis-leukotriene B4  (cytoplasm)
   Genes: LKHA4_SCHPO

1947. leukotriene A4 hydrolase (reversible) (No1) (r_0705_REVNo1)
   Delta(6)-trans,Delta(8)-cis-leukotriene B4 + 1.6938e-05 prot_O94544 => H2O + leukotriene A4  (cytoplasm)
   Genes: LKHA4_SCHPO

1948. leukotriene A4 hydrolase (No1) (r_0707No1)
   H2O + leukotriene A4 + 1.6938e-05 prot_O94544 => leukotriene B4  (cytoplasm)
   Genes: LKHA4_SCHPO

1949. leukotriene A4 hydrolase (reversible) (No1) (r_0707_REVNo1)
   leukotriene B4 + 1.6938e-05 prot_O94544 => H2O + leukotriene A4  (cytoplasm)
   Genes: LKHA4_SCHPO

1950. leukotriene A4 hydrolase (No1) (r_0704No1)
   H2O [nucleus] + leukotriene A4 [nucleus] + 1.6938e-05 prot_O94544 [cytoplasm] => (5S,6S)-di-HETE [nucleus]
   Genes: LKHA4_SCHPO

1951. leukotriene A4 hydrolase (reversible) (No1) (r_0704_REVNo1)
   (5S,6S)-di-HETE [nucleus] + 1.6938e-05 prot_O94544 [cytoplasm] => H2O [nucleus] + leukotriene A4 [nucleus]
   Genes: LKHA4_SCHPO

1952. leukotriene A4 hydrolase (No1) (r_0706No1)
   H2O [nucleus] + leukotriene A4 [nucleus] + 1.6938e-05 prot_O94544 [cytoplasm] => Delta(6)-trans,Delta(8)-cis-leukotriene B4 [nucleus]
   Genes: LKHA4_SCHPO

1953. leukotriene A4 hydrolase (reversible) (No1) (r_0706_REVNo1)
   Delta(6)-trans,Delta(8)-cis-leukotriene B4 [nucleus] + 1.6938e-05 prot_O94544 [cytoplasm] => H2O [nucleus] + leukotriene A4 [nucleus]
   Genes: LKHA4_SCHPO

1954. leukotriene A4 hydrolase (No1) (r_0708No1)
   H2O [nucleus] + leukotriene A4 [nucleus] + 1.6938e-05 prot_O94544 [cytoplasm] => leukotriene B4 [nucleus]
   Genes: LKHA4_SCHPO

1955. leukotriene A4 hydrolase (reversible) (No1) (r_0708_REVNo1)
   leukotriene B4 [nucleus] + 1.6938e-05 prot_O94544 [cytoplasm] => H2O [nucleus] + leukotriene A4 [nucleus]
   Genes: LKHA4_SCHPO

1956. draw_prot_O94552
   56.3214 prot_pool => prot_O94552  (cytoplasm)
   Genes: FUMH_SCHPO

1957. draw_prot_O94561
   21.1641 prot_pool => prot_O94561  (cytoplasm)
   Genes: PRX_SCHPO

1958. draw_prot_O94562
   50.496 prot_pool => prot_O94562  (cytoplasm)
   Genes: YGD3_SCHPO

1959. draw_prot_O94565
   51.3747 prot_pool => prot_O94565  (cytoplasm)
   Genes: OMH4_SCHPO

1960. draw_prot_O94567
   63.8691 prot_pool => prot_O94567  (cytoplasm)
   Genes: SYNC_SCHPO

1961. draw_prot_O94570
   54.755 prot_pool => prot_O94570  (cytoplasm)
   Genes: AATR2_SCHPO

1962. draw_prot_O94581
   10.2643 prot_pool => prot_O94581  (cytoplasm)
   Genes: COX12_SCHPO

1963. draw_prot_O94582
   54.9591 prot_pool => prot_O94582  (cytoplasm)
   Genes: TRPE_SCHPO

1964. draw_prot_O94584
   26.5248 prot_pool => prot_O94584  (cytoplasm)
   Genes: PSS_SCHPO

1965. draw_prot_O94613
   67.2661 prot_pool => prot_O94613  (cytoplasm)
   Genes: NDOR1_SCHPO

1966. draw_prot_O94617
   53.1209 prot_pool => prot_O94617  (cytoplasm)
   Genes: UAP1_SCHPO

1967. draw_prot_O94632
   89.7125 prot_pool => prot_O94632  (cytoplasm)
   Genes: EGT1_SCHPO

1968. draw_prot_O94634
   66.5429 prot_pool => prot_O94634  (cytoplasm)
   Genes: THDH_SCHPO

1969. draw_prot_O94640
   53.4419 prot_pool => prot_O94640  (cytoplasm)
   Genes: SIR2_SCHPO

1970. draw_prot_O94660
   30.4207 prot_pool => prot_O94660  (cytoplasm)
   Genes: NIT2_SCHPO

1971. draw_prot_O94671
   40.0369 prot_pool => prot_O94671  (cytoplasm)
   Genes: DHOM_SCHPO

1972. draw_prot_O94680
   70.8325 prot_pool => prot_O94680  (cytoplasm)
   Genes: PDAT_SCHPO

1973. draw_prot_O94681
   48.9638 prot_pool => prot_O94681  (cytoplasm)
   Genes: ODO2_SCHPO

1974. draw_prot_O94705
   6.6437 prot_pool => prot_O94705  (cytoplasm)
   Genes: COX9_SCHPO

1975. draw_prot_O94709
   50.8833 prot_pool => prot_O94709  (cytoplasm)
   Genes: ODPX_SCHPO

1976. draw_prot_P00046
   12.0214 prot_pool => prot_P00046  (cytoplasm)
   Genes: CYC_SCHPO

1977. draw_prot_P00332
   37.396 prot_pool => prot_P00332  (cytoplasm)
   Genes: ADH_SCHPO

1978. draw_prot_P07669
   27.2265 prot_pool => prot_P07669  (cytoplasm)
   Genes: TPIS_SCHPO

1979. draw_prot_P08091
   50.5564 prot_pool => prot_P08091  (cytoplasm)
   Genes: PPA1_SCHPO

1980. draw_prot_P09202
   38.5247 prot_pool => prot_P09202  (cytoplasm)
   Genes: F16P_SCHPO

1981. draw_prot_P0CU03
   74.595 prot_pool => prot_P0CU03  (cytoplasm)
   Genes: PLB7_SCHPO

1982. draw_prot_P14605
   190.333 prot_pool => prot_P14605  (cytoplasm)
   Genes: CYAA_SCHPO

1983. draw_prot_P14965
   29.3614 prot_pool => prot_P14965  (cytoplasm)
   Genes: PYRF_SCHPO

1984. draw_prot_P15567
   60.0129 prot_pool => prot_P15567  (cytoplasm)
   Genes: PUR6_SCHPO

1985. draw_prot_P18869
   39.7325 prot_pool => prot_P18869  (cytoplasm)
   Genes: LEU3_SCHPO

1986. draw_prot_P19117
   32.4673 prot_pool => prot_P19117  (cytoplasm)
   Genes: IPYR_SCHPO

1987. draw_prot_P20772
   85.2306 prot_pool => prot_P20772  (cytoplasm)
   Genes: PUR2_SCHPO

1988. draw_prot_P21696
   41.9945 prot_pool => prot_P21696  (cytoplasm)
   Genes: GPD1_SCHPO

1989. draw_prot_P21911
   31.4253 prot_pool => prot_P21911  (cytoplasm)
   Genes: SDHB_SCHPO

1990. draw_prot_P22068
   56.8755 prot_pool => prot_P22068  (cytoplasm)
   Genes: ATPB_SCHPO

1991. draw_prot_P22189
   115.326 prot_pool => prot_P22189  (cytoplasm)
   Genes: ATC3_SCHPO

1992. Sodium transport ATPase 5 (EC 3.6.3.7) (No1) (r_4224No1)
   ATP [cytoplasm] + H2O [cytoplasm] + sodium [cytoplasm] + 6.8083e-06 prot_P22189 [cytoplasm] => ADP [cytoplasm] + H+ [cytoplasm] + phosphate [cytoplasm] + sodium [extracellular]
   Genes: ATC3_SCHPO

1993. draw_prot_P24487
   58.5872 prot_pool => prot_P24487  (cytoplasm)
   Genes: ATPA_SCHPO

1994. draw_prot_P28758
   15.9124 prot_pool => prot_P28758  (cytoplasm)
   Genes: SODC_SCHPO

1995. superoxide:superoxide oxidoreductase (No1) (r_4270No1)
   2 H+ + 2 superoxide + 2.7778e-09 prot_P28758 => hydrogen peroxide + oxygen  (cytoplasm)
   Genes: SODC_SCHPO

1996. superoxide:superoxide oxidoreductase (reversible) (No1) (r_4270_REVNo1)
   hydrogen peroxide + oxygen + 2.7778e-09 prot_P28758 => 2 H+ + 2 superoxide  (cytoplasm)
   Genes: SODC_SCHPO

1997. draw_prot_P30597
   97.989 prot_pool => prot_P30597  (cytoplasm)
   Genes: CHS1_SCHPO

1998. draw_prot_P30666
   97.4802 prot_pool => prot_P30666  (cytoplasm)
   Genes: MCM3_SCHPO

1999. draw_prot_P31317
   36.1191 prot_pool => prot_P31317  (cytoplasm)
   Genes: OTC_SCHPO

2000. draw_prot_P31318
   97.7038 prot_pool => prot_P31318  (cytoplasm)
   Genes: ARG56_SCHPO

2001. draw_prot_P31406
   68.8054 prot_pool => prot_P31406  (cytoplasm)
   Genes: VATA_SCHPO

2002. draw_prot_P31411
   55.8407 prot_pool => prot_P31411  (cytoplasm)
   Genes: VATB_SCHPO

2003. draw_prot_P32747
   48.2953 prot_pool => prot_P32747  (cytoplasm)
   Genes: PYRD_SCHPO

2004. (S)-dihydroorotate:quinone oxidoreductase (No1) (r_5193No1)
   (S)-dihydroorotate [cytoplasm] + ubiquinone-6 [mitochondrion] + 3.23e-06 prot_P32747 [cytoplasm] => orotate [cytoplasm] + ubiquinol-6 [mitochondrion]
   Genes: PYRD_SCHPO

2005. (S)-dihydroorotate:quinone oxidoreductase (reversible) (No1) (r_5193_REVNo1)
   orotate [cytoplasm] + ubiquinol-6 [mitochondrion] + 0.00012626 prot_P32747 [cytoplasm] => (S)-dihydroorotate [cytoplasm] + ubiquinone-6 [mitochondrion]
   Genes: PYRD_SCHPO

2006. draw_prot_P33075
   24.3749 prot_pool => prot_P33075  (cytoplasm)
   Genes: KAD2_SCHPO

2007. draw_prot_P35669
   56.152 prot_pool => prot_P35669  (cytoplasm)
   Genes: GSHB_SCHPO

2008. draw_prot_P36209
   52.545 prot_pool => prot_P36209  (cytoplasm)
   Genes: STS1_SCHPO

2009. draw_prot_P36580
   39.5695 prot_pool => prot_P36580  (cytoplasm)
   Genes: ALF_SCHPO

2010. draw_prot_P36587
   76.7737 prot_pool => prot_P36587  (cytoplasm)
   Genes: NCPR_SCHPO

2011. draw_prot_P36590
   24.2494 prot_pool => prot_P36590  (cytoplasm)
   Genes: KTHY_SCHPO

2012. draw_prot_P36591
   51.5222 prot_pool => prot_P36591  (cytoplasm)
   Genes: DYR_SCHPO

2013. draw_prot_P36596
   53.3207 prot_pool => prot_P36596  (cytoplasm)
   Genes: FDFT_SCHPO

2014. draw_prot_P36599
   38.6498 prot_pool => prot_P36599  (cytoplasm)
   Genes: PDE1_SCHPO

2015. draw_prot_P36602
   91.998 prot_pool => prot_P36602  (cytoplasm)
   Genes: RIR1_SCHPO

2016. draw_prot_P36603
   45.4048 prot_pool => prot_P36603  (cytoplasm)
   Genes: RIR2_SCHPO

2017. draw_prot_P36605
   42.7333 prot_pool => prot_P36605  (cytoplasm)
   Genes: HIS8_SCHPO

2018. draw_prot_P36620
   73.1929 prot_pool => prot_P36620  (cytoplasm)
   Genes: ILVB_SCHPO

2019. draw_prot_P36623
   23.7648 prot_pool => prot_P36623  (cytoplasm)
   Genes: PMGY_SCHPO

2020. draw_prot_P36624
   38.8506 prot_pool => prot_P36624  (cytoplasm)
   Genes: DHSO_SCHPO

2021. draw_prot_P40369
   51.7378 prot_pool => prot_P40369  (cytoplasm)
   Genes: ARLY_SCHPO

2022. draw_prot_P40370
   47.4355 prot_pool => prot_P40370  (cytoplasm)
   Genes: ENO11_SCHPO

2023. draw_prot_P40373
   34.0291 prot_pool => prot_P40373  (cytoplasm)
   Genes: HIS1_SCHPO

2024. draw_prot_P40374
   23.5196 prot_pool => prot_P40374  (cytoplasm)
   Genes: HIS7_SCHPO

2025. draw_prot_P40386
   55.5654 prot_pool => prot_P40386  (cytoplasm)
   Genes: THI6_SCHPO

2026. draw_prot_P40387
   58.4929 prot_pool => prot_P40387  (cytoplasm)
   Genes: TPS1_SCHPO

2027. draw_prot_P40976
   156.893 prot_pool => prot_P40976  (cytoplasm)
   Genes: LYS2_SCHPO

2028. L-aminoadipate-semialdehyde dehydrogenase (NADPH) (No1) (r_0678No1)
   ATP + H+ + L-2-aminoadipate + NADPH + 6.6613e-06 prot_P40976 => AMP + diphosphate + L-allysine + NADP(+)  (cytoplasm)
   Genes: LYS2_SCHPO

2029. draw_prot_P40977
   102.672 prot_pool => prot_P40977  (cytoplasm)
   Genes: PLC1_SCHPO

2030. draw_prot_P40998
   35.2742 prot_pool => prot_P40998  (cytoplasm)
   Genes: THI4_SCHPO

2031. draw_prot_P41390
   59.8315 prot_pool => prot_P41390  (cytoplasm)
   Genes: PUR1_SCHPO

2032. draw_prot_P41831
   45.3522 prot_pool => prot_P41831  (cytoplasm)
   Genes: KPR1_SCHPO

2033. draw_prot_P42881
   49.8549 prot_pool => prot_P42881  (cytoplasm)
   Genes: GPT_SCHPO

2034. draw_prot_P49740
   17.0124 prot_pool => prot_P49740  (cytoplasm)
   Genes: NDK_SCHPO

2035. draw_prot_P49776
   20.6853 prot_pool => prot_P49776  (cytoplasm)
   Genes: APH1_SCHPO

2036. draw_prot_P50514
   51.5714 prot_pool => prot_P50514  (cytoplasm)
   Genes: ARLZ_SCHPO

2037. draw_prot_P50515
   16.3255 prot_pool => prot_P50515  (cytoplasm)
   Genes: VATL_SCHPO

2038. draw_prot_P50520
   92.1346 prot_pool => prot_P50520  (cytoplasm)
   Genes: VPS34_SCHPO

2039. draw_prot_P50521
   50.9198 prot_pool => prot_P50521  (cytoplasm)
   Genes: HXK2_SCHPO

2040. ATP:D-glucose 6-phosphotransferase (No1) (r_4235No1)
   ATP + D-glucose + 5.74752e-07 prot_P50521 => ADP + D-glucose 6-phosphate  (cytoplasm)
   Genes: HXK2_SCHPO

2041. D-glucose 6-phosphate transport (reversible) (r_4453_REV)
   D-glucose 6-phosphate [cytoplasm] => D-glucose 6-phosphate [extracellular]
   Note: NOTES: added after the Biolog update (PR #149); bigg:EX_g6p_e;D-glucose 6-phosphate_P Source

2042. D-glucose 6-phosphate transport (r_4453)
   D-glucose 6-phosphate [extracellular] => D-glucose 6-phosphate [cytoplasm]
   Note: NOTES: added after the Biolog update (PR #149); bigg:EX_g6p_e;D-glucose 6-phosphate_P Source

2043. myo-inositol-1-phosphate synthase (No1) (r_0758No1)
   D-glucose 6-phosphate + 0.003655 prot_Q9C1W3 => 1D-myo-inositol 1-phosphate  (cytoplasm)
   Genes: ERG1_SCHPO

2044. myo-inositol 1-phosphatase (r_0757), EC 3.1.3.25
   1D-myo-inositol 1-phosphate + H2O => myo-inositol + phosphate  (cytoplasm)
   Note: NOTES: added after Gapfilling;

2045. 1D-myo-inositol 1-phosphate transport (reversible) (r_1562_REV)
   1D-myo-inositol 1-phosphate [cytoplasm] => 1D-myo-inositol 1-phosphate [endoplasmic reticulum]

2046. 1D-myo-inositol 1-phosphate transport (r_1562)
   1D-myo-inositol 1-phosphate [endoplasmic reticulum] => 1D-myo-inositol 1-phosphate [cytoplasm]

2047. draw_prot_P50523
   10.4669 prot_pool => prot_P50523  (cytoplasm)
   Genes: QCR8_SCHPO

2048. draw_prot_P50998
   95.8862 prot_pool => prot_P50998  (cytoplasm)
   Genes: AMPD_SCHPO

2049. draw_prot_P54874
   49.2384 prot_pool => prot_P54874  (cytoplasm)
   Genes: HMCS_SCHPO

2050. draw_prot_P55306
   58.2787 prot_pool => prot_P55306  (cytoplasm)
   Genes: CATA_SCHPO

2051. draw_prot_P78753
   63.2403 prot_pool => prot_P78753  (cytoplasm)
   Genes: ASNS_SCHPO

2052. draw_prot_P78761
   45.6507 prot_pool => prot_P78761  (cytoplasm)
   Genes: QCR2_SCHPO

2053. draw_prot_P78773
   73.0353 prot_pool => prot_P78773  (cytoplasm)
   Genes: ACSA_SCHPO

2054. draw_prot_P78780
   38.5498 prot_pool => prot_P78780  (cytoplasm)
   Genes: DHAS_SCHPO

2055. draw_prot_P78804
   48.789 prot_pool => prot_P78804  (cytoplasm)
   Genes: DHE4_SCHPO

2056. draw_prot_P78811
   56.4289 prot_pool => prot_P78811  (cytoplasm)
   Genes: UGPA1_SCHPO

2057. draw_prot_P78812
   53.679 prot_pool => prot_P78812  (cytoplasm)
   Genes: 6PGD_SCHPO

2058. draw_prot_P78820
   256.84 prot_pool => prot_P78820  (cytoplasm)
   Genes: ACAC_SCHPO

2059. draw_prot_P78825
   36.7082 prot_pool => prot_P78825  (cytoplasm)
   Genes: ADK_SCHPO

2060. draw_prot_P78827
   45.1883 prot_pool => prot_P78827  (cytoplasm)
   Genes: ILV5_SCHPO

2061. draw_prot_P78854
   67.1178 prot_pool => prot_P78854  (cytoplasm)
   Genes: PLB1_SCHPO

2062. draw_prot_P78870
   40.444 prot_pool => prot_P78870  (cytoplasm)
   Genes: FADH1_SCHPO

2063. draw_prot_P78875
   93.8767 prot_pool => prot_P78875  (cytoplasm)
   Genes: TPP1_SCHPO

2064. draw_prot_P78898
   51.547 prot_pool => prot_P78898  (cytoplasm)
   Genes: TGCE2_SCHPO

2065. draw_prot_P78917
   60.8833 prot_pool => prot_P78917  (cytoplasm)
   Genes: G6PI_SCHPO

2066. draw_prot_P78937
   54.754 prot_pool => prot_P78937  (cytoplasm)
   Genes: MET3_SCHPO

2067. draw_prot_P78958
   35.8694 prot_pool => prot_P78958  (cytoplasm)
   Genes: G3P1_SCHPO

2068. draw_prot_P78965
   49.9989 prot_pool => prot_P78965  (cytoplasm)
   Genes: GSHR_SCHPO

2069. draw_prot_P78974
   36.1205 prot_pool => prot_P78974  (cytoplasm)
   Genes: HEM2_SCHPO

2070. draw_prot_P79010
   18.1615 prot_pool => prot_P79010  (cytoplasm)
   Genes: COX4_SCHPO

2071. draw_prot_P79081
   19.1487 prot_pool => prot_P79081  (cytoplasm)
   Genes: ATS1_SCHPO

2072. draw_prot_P87014
   26.5047 prot_pool => prot_P87014  (cytoplasm)
   Genes: MAM4_SCHPO

2073. draw_prot_P87056
   41.809 prot_pool => prot_P87056  (cytoplasm)
   Genes: YDJ8_SCHPO

2074. draw_prot_P87113
   24.6711 prot_pool => prot_P87113  (cytoplasm)
   Genes: ERG2_SCHPO

2075. draw_prot_P87127
   32.855 prot_pool => prot_P87127  (cytoplasm)
   Genes: ATP11_SCHPO

2076. draw_prot_P87131
   43.0858 prot_pool => prot_P87131  (cytoplasm)
   Genes: CYSKL_SCHPO

2077. draw_prot_P87144
   80.1371 prot_pool => prot_P87144  (cytoplasm)
   Genes: SYTC_SCHPO

2078. draw_prot_P87145
   92.4521 prot_pool => prot_P87145  (cytoplasm)
   Genes: VAC14_SCHPO

2079. PI 3,5-P2 phosphatase (1-16:0, 2-16:1), vacuolar membrane (No1) (r_3216No1)
   H2O [vacuolar membrane] + 1-phosphatidyl-1D-myo-inositol 3,5-bisphosphate (1-16:0, 2-16:1) [vacuolar membrane] + 2.5253e-05 prot_P87145 [cytoplasm] + 2.5253e-05 prot_Q7Z9H9 [cytoplasm] => phosphate [vacuolar membrane] + 1-phosphatidyl-1D-myo-inositol 3-phosphate (1-16:0, 2-16:1) [vacuolar membrane]
   Genes: VAC14_SCHPO and FIG4_SCHPO

2080. 1-phosphatidyl-1D-myo-inositol 3-phosphate (1-16:0, 2-16:1) transport, vacuolar membrane-ER membrane (r_3861)
   1-phosphatidyl-1D-myo-inositol 3-phosphate (1-16:0, 2-16:1) [vacuolar membrane] => 1-phosphatidyl-1D-myo-inositol 3-phosphate (1-16:0, 2-16:1) [endoplasmic reticulum membrane]

2081. 1-phosphatidyl-1D-myo-inositol 3-phosphate (1-16:0, 2-16:1) transport, vacuolar membrane-ER membrane (reversible) (r_3861_REV)
   1-phosphatidyl-1D-myo-inositol 3-phosphate (1-16:0, 2-16:1) [endoplasmic reticulum membrane] => 1-phosphatidyl-1D-myo-inositol 3-phosphate (1-16:0, 2-16:1) [vacuolar membrane]

2082. 1-phosphatidyl-1D-myo-inositol 3-phosphate (1-16:0, 2-16:1) transport, vacuolar membrane-Golgi membrane (r_3941)
   1-phosphatidyl-1D-myo-inositol 3-phosphate (1-16:0, 2-16:1) [vacuolar membrane] => 1-phosphatidyl-1D-myo-inositol 3-phosphate (1-16:0, 2-16:1) [Golgi membrane]

2083. 1-phosphatidyl-1D-myo-inositol 3-phosphate (1-16:0, 2-16:1) transport, vacuolar membrane-Golgi membrane (reversible) (r_3941_REV)
   1-phosphatidyl-1D-myo-inositol 3-phosphate (1-16:0, 2-16:1) [Golgi membrane] => 1-phosphatidyl-1D-myo-inositol 3-phosphate (1-16:0, 2-16:1) [vacuolar membrane]

2084. PI 3,5-P2 phosphatase (1-16:1, 2-16:1), vacuolar membrane (No1) (r_3217No1)
   H2O [vacuolar membrane] + 1-phosphatidyl-1D-myo-inositol 3,5-bisphosphate (1-16:1, 2-16:1) [vacuolar membrane] + 2.5253e-05 prot_P87145 [cytoplasm] + 2.5253e-05 prot_Q7Z9H9 [cytoplasm] => phosphate [vacuolar membrane] + 1-phosphatidyl-1D-myo-inositol 3-phosphate (1-16:1, 2-16:1) [vacuolar membrane]
   Genes: VAC14_SCHPO and FIG4_SCHPO

2085. 1-phosphatidyl-1D-myo-inositol 3-phosphate (1-16:1, 2-16:1) transport, vacuolar membrane-ER membrane (r_3862)
   1-phosphatidyl-1D-myo-inositol 3-phosphate (1-16:1, 2-16:1) [vacuolar membrane] => 1-phosphatidyl-1D-myo-inositol 3-phosphate (1-16:1, 2-16:1) [endoplasmic reticulum membrane]

2086. 1-phosphatidyl-1D-myo-inositol 3-phosphate (1-16:1, 2-16:1) transport, vacuolar membrane-ER membrane (reversible) (r_3862_REV)
   1-phosphatidyl-1D-myo-inositol 3-phosphate (1-16:1, 2-16:1) [endoplasmic reticulum membrane] => 1-phosphatidyl-1D-myo-inositol 3-phosphate (1-16:1, 2-16:1) [vacuolar membrane]

2087. 1-phosphatidyl-1D-myo-inositol 3-phosphate (1-16:1, 2-16:1) transport, vacuolar membrane-Golgi membrane (r_3942)
   1-phosphatidyl-1D-myo-inositol 3-phosphate (1-16:1, 2-16:1) [vacuolar membrane] => 1-phosphatidyl-1D-myo-inositol 3-phosphate (1-16:1, 2-16:1) [Golgi membrane]

2088. 1-phosphatidyl-1D-myo-inositol 3-phosphate (1-16:1, 2-16:1) transport, vacuolar membrane-Golgi membrane (reversible) (r_3942_REV)
   1-phosphatidyl-1D-myo-inositol 3-phosphate (1-16:1, 2-16:1) [Golgi membrane] => 1-phosphatidyl-1D-myo-inositol 3-phosphate (1-16:1, 2-16:1) [vacuolar membrane]

2089. PI 3,5-P2 phosphatase (1-18:0, 2-16:1), vacuolar membrane (No1) (r_3218No1)
   H2O [vacuolar membrane] + 1-phosphatidyl-1D-myo-inositol 3,5-bisphosphate (1-18:0, 2-16:1) [vacuolar membrane] + 2.5253e-05 prot_P87145 [cytoplasm] + 2.5253e-05 prot_Q7Z9H9 [cytoplasm] => phosphate [vacuolar membrane] + 1-phosphatidyl-1D-myo-inositol 3-phosphate (1-18:0, 2-16:1) [vacuolar membrane]
   Genes: VAC14_SCHPO and FIG4_SCHPO

2090. 1-phosphatidyl-1D-myo-inositol 3-phosphate (1-18:0, 2-16:1) transport, vacuolar membrane-ER membrane (r_3863)
   1-phosphatidyl-1D-myo-inositol 3-phosphate (1-18:0, 2-16:1) [vacuolar membrane] => 1-phosphatidyl-1D-myo-inositol 3-phosphate (1-18:0, 2-16:1) [endoplasmic reticulum membrane]

2091. 1-phosphatidyl-1D-myo-inositol 3-phosphate (1-18:0, 2-16:1) transport, vacuolar membrane-ER membrane (reversible) (r_3863_REV)
   1-phosphatidyl-1D-myo-inositol 3-phosphate (1-18:0, 2-16:1) [endoplasmic reticulum membrane] => 1-phosphatidyl-1D-myo-inositol 3-phosphate (1-18:0, 2-16:1) [vacuolar membrane]

2092. 1-phosphatidyl-1D-myo-inositol 3-phosphate (1-18:0, 2-16:1) transport, vacuolar membrane-Golgi membrane (r_3943)
   1-phosphatidyl-1D-myo-inositol 3-phosphate (1-18:0, 2-16:1) [vacuolar membrane] => 1-phosphatidyl-1D-myo-inositol 3-phosphate (1-18:0, 2-16:1) [Golgi membrane]

2093. 1-phosphatidyl-1D-myo-inositol 3-phosphate (1-18:0, 2-16:1) transport, vacuolar membrane-Golgi membrane (reversible) (r_3943_REV)
   1-phosphatidyl-1D-myo-inositol 3-phosphate (1-18:0, 2-16:1) [Golgi membrane] => 1-phosphatidyl-1D-myo-inositol 3-phosphate (1-18:0, 2-16:1) [vacuolar membrane]

2094. PI 3,5-P2 phosphatase (1-18:1, 2-16:1), vacuolar membrane (No1) (r_3219No1)
   H2O [vacuolar membrane] + 1-phosphatidyl-1D-myo-inositol 3,5-bisphosphate (1-18:1, 2-16:1) [vacuolar membrane] + 2.5253e-05 prot_P87145 [cytoplasm] + 2.5253e-05 prot_Q7Z9H9 [cytoplasm] => phosphate [vacuolar membrane] + 1-phosphatidyl-1D-myo-inositol 3-phosphate (1-18:1, 2-16:1) [vacuolar membrane]
   Genes: VAC14_SCHPO and FIG4_SCHPO

2095. 1-phosphatidyl-1D-myo-inositol 3-phosphate (1-18:1, 2-16:1) transport, vacuolar membrane-ER membrane (r_3864)
   1-phosphatidyl-1D-myo-inositol 3-phosphate (1-18:1, 2-16:1) [vacuolar membrane] => 1-phosphatidyl-1D-myo-inositol 3-phosphate (1-18:1, 2-16:1) [endoplasmic reticulum membrane]

2096. 1-phosphatidyl-1D-myo-inositol 3-phosphate (1-18:1, 2-16:1) transport, vacuolar membrane-ER membrane (reversible) (r_3864_REV)
   1-phosphatidyl-1D-myo-inositol 3-phosphate (1-18:1, 2-16:1) [endoplasmic reticulum membrane] => 1-phosphatidyl-1D-myo-inositol 3-phosphate (1-18:1, 2-16:1) [vacuolar membrane]

2097. 1-phosphatidyl-1D-myo-inositol 3-phosphate (1-18:1, 2-16:1) transport, vacuolar membrane-Golgi membrane (r_3944)
   1-phosphatidyl-1D-myo-inositol 3-phosphate (1-18:1, 2-16:1) [vacuolar membrane] => 1-phosphatidyl-1D-myo-inositol 3-phosphate (1-18:1, 2-16:1) [Golgi membrane]

2098. 1-phosphatidyl-1D-myo-inositol 3-phosphate (1-18:1, 2-16:1) transport, vacuolar membrane-Golgi membrane (reversible) (r_3944_REV)
   1-phosphatidyl-1D-myo-inositol 3-phosphate (1-18:1, 2-16:1) [Golgi membrane] => 1-phosphatidyl-1D-myo-inositol 3-phosphate (1-18:1, 2-16:1) [vacuolar membrane]

2099. PI 3,5-P2 phosphatase (1-16:0, 2-18:1), vacuolar membrane (No1) (r_3220No1)
   H2O [vacuolar membrane] + 1-phosphatidyl-1D-myo-inositol 3,5-bisphosphate (1-16:0, 2-18:1) [vacuolar membrane] + 2.5253e-05 prot_P87145 [cytoplasm] + 2.5253e-05 prot_Q7Z9H9 [cytoplasm] => phosphate [vacuolar membrane] + 1-phosphatidyl-1D-myo-inositol 3-phosphate (1-16:0, 2-18:1) [vacuolar membrane]
   Genes: VAC14_SCHPO and FIG4_SCHPO

2100. 1-phosphatidyl-1D-myo-inositol 3-phosphate (1-16:0, 2-18:1) transport, vacuolar membrane-ER membrane (r_3865)
   1-phosphatidyl-1D-myo-inositol 3-phosphate (1-16:0, 2-18:1) [vacuolar membrane] => 1-phosphatidyl-1D-myo-inositol 3-phosphate (1-16:0, 2-18:1) [endoplasmic reticulum membrane]

2101. 1-phosphatidyl-1D-myo-inositol 3-phosphate (1-16:0, 2-18:1) transport, vacuolar membrane-ER membrane (reversible) (r_3865_REV)
   1-phosphatidyl-1D-myo-inositol 3-phosphate (1-16:0, 2-18:1) [endoplasmic reticulum membrane] => 1-phosphatidyl-1D-myo-inositol 3-phosphate (1-16:0, 2-18:1) [vacuolar membrane]

2102. 1-phosphatidyl-1D-myo-inositol 3-phosphate (1-16:0, 2-18:1) transport, vacuolar membrane-Golgi membrane (r_3945)
   1-phosphatidyl-1D-myo-inositol 3-phosphate (1-16:0, 2-18:1) [vacuolar membrane] => 1-phosphatidyl-1D-myo-inositol 3-phosphate (1-16:0, 2-18:1) [Golgi membrane]

2103. 1-phosphatidyl-1D-myo-inositol 3-phosphate (1-16:0, 2-18:1) transport, vacuolar membrane-Golgi membrane (reversible) (r_3945_REV)
   1-phosphatidyl-1D-myo-inositol 3-phosphate (1-16:0, 2-18:1) [Golgi membrane] => 1-phosphatidyl-1D-myo-inositol 3-phosphate (1-16:0, 2-18:1) [vacuolar membrane]

2104. PI 3,5-P2 phosphatase (1-16:1, 2-18:1), vacuolar membrane (No1) (r_3221No1)
   H2O [vacuolar membrane] + 1-phosphatidyl-1D-myo-inositol 3,5-bisphosphate (1-16:1, 2-18:1) [vacuolar membrane] + 2.5253e-05 prot_P87145 [cytoplasm] + 2.5253e-05 prot_Q7Z9H9 [cytoplasm] => phosphate [vacuolar membrane] + 1-phosphatidyl-1D-myo-inositol 3-phosphate (1-16:1, 2-18:1) [vacuolar membrane]
   Genes: VAC14_SCHPO and FIG4_SCHPO

2105. 1-phosphatidyl-1D-myo-inositol 3-phosphate (1-16:1, 2-18:1) transport, vacuolar membrane-ER membrane (r_3866)
   1-phosphatidyl-1D-myo-inositol 3-phosphate (1-16:1, 2-18:1) [vacuolar membrane] => 1-phosphatidyl-1D-myo-inositol 3-phosphate (1-16:1, 2-18:1) [endoplasmic reticulum membrane]

2106. 1-phosphatidyl-1D-myo-inositol 3-phosphate (1-16:1, 2-18:1) transport, vacuolar membrane-ER membrane (reversible) (r_3866_REV)
   1-phosphatidyl-1D-myo-inositol 3-phosphate (1-16:1, 2-18:1) [endoplasmic reticulum membrane] => 1-phosphatidyl-1D-myo-inositol 3-phosphate (1-16:1, 2-18:1) [vacuolar membrane]

2107. 1-phosphatidyl-1D-myo-inositol 3-phosphate (1-16:1, 2-18:1) transport, vacuolar membrane-Golgi membrane (r_3946)
   1-phosphatidyl-1D-myo-inositol 3-phosphate (1-16:1, 2-18:1) [vacuolar membrane] => 1-phosphatidyl-1D-myo-inositol 3-phosphate (1-16:1, 2-18:1) [Golgi membrane]

2108. 1-phosphatidyl-1D-myo-inositol 3-phosphate (1-16:1, 2-18:1) transport, vacuolar membrane-Golgi membrane (reversible) (r_3946_REV)
   1-phosphatidyl-1D-myo-inositol 3-phosphate (1-16:1, 2-18:1) [Golgi membrane] => 1-phosphatidyl-1D-myo-inositol 3-phosphate (1-16:1, 2-18:1) [vacuolar membrane]

2109. PI 3,5-P2 phosphatase (1-18:0, 2-18:1), vacuolar membrane (No1) (r_3222No1)
   H2O [vacuolar membrane] + 1-phosphatidyl-1D-myo-inositol 3,5-bisphosphate (1-18:0, 2-18:1) [vacuolar membrane] + 2.5253e-05 prot_P87145 [cytoplasm] + 2.5253e-05 prot_Q7Z9H9 [cytoplasm] => phosphate [vacuolar membrane] + 1-phosphatidyl-1D-myo-inositol 3-phosphate (1-18:0, 2-18:1) [vacuolar membrane]
   Genes: VAC14_SCHPO and FIG4_SCHPO

2110. 1-phosphatidyl-1D-myo-inositol 3-phosphate (1-18:0, 2-18:1) transport, vacuolar membrane-ER membrane (r_3867)
   1-phosphatidyl-1D-myo-inositol 3-phosphate (1-18:0, 2-18:1) [vacuolar membrane] => 1-phosphatidyl-1D-myo-inositol 3-phosphate (1-18:0, 2-18:1) [endoplasmic reticulum membrane]

2111. 1-phosphatidyl-1D-myo-inositol 3-phosphate (1-18:0, 2-18:1) transport, vacuolar membrane-ER membrane (reversible) (r_3867_REV)
   1-phosphatidyl-1D-myo-inositol 3-phosphate (1-18:0, 2-18:1) [endoplasmic reticulum membrane] => 1-phosphatidyl-1D-myo-inositol 3-phosphate (1-18:0, 2-18:1) [vacuolar membrane]

2112. 1-phosphatidyl-1D-myo-inositol 3-phosphate (1-18:0, 2-18:1) transport, vacuolar membrane-Golgi membrane (r_3947)
   1-phosphatidyl-1D-myo-inositol 3-phosphate (1-18:0, 2-18:1) [vacuolar membrane] => 1-phosphatidyl-1D-myo-inositol 3-phosphate (1-18:0, 2-18:1) [Golgi membrane]

2113. 1-phosphatidyl-1D-myo-inositol 3-phosphate (1-18:0, 2-18:1) transport, vacuolar membrane-Golgi membrane (reversible) (r_3947_REV)
   1-phosphatidyl-1D-myo-inositol 3-phosphate (1-18:0, 2-18:1) [Golgi membrane] => 1-phosphatidyl-1D-myo-inositol 3-phosphate (1-18:0, 2-18:1) [vacuolar membrane]

2114. PI 3,5-P2 phosphatase (1-18:1, 2-18:1), vacuolar membrane (No1) (r_3223No1)
   H2O [vacuolar membrane] + 1-phosphatidyl-1D-myo-inositol 3,5-bisphosphate (1-18:1, 2-18:1) [vacuolar membrane] + 2.5253e-05 prot_P87145 [cytoplasm] + 2.5253e-05 prot_Q7Z9H9 [cytoplasm] => phosphate [vacuolar membrane] + 1-phosphatidyl-1D-myo-inositol 3-phosphate (1-18:1, 2-18:1) [vacuolar membrane]
   Genes: VAC14_SCHPO and FIG4_SCHPO

2115. 1-phosphatidyl-1D-myo-inositol 3-phosphate (1-18:1, 2-18:1) transport, vacuolar membrane-ER membrane (r_3868)
   1-phosphatidyl-1D-myo-inositol 3-phosphate (1-18:1, 2-18:1) [vacuolar membrane] => 1-phosphatidyl-1D-myo-inositol 3-phosphate (1-18:1, 2-18:1) [endoplasmic reticulum membrane]

2116. 1-phosphatidyl-1D-myo-inositol 3-phosphate (1-18:1, 2-18:1) transport, vacuolar membrane-ER membrane (reversible) (r_3868_REV)
   1-phosphatidyl-1D-myo-inositol 3-phosphate (1-18:1, 2-18:1) [endoplasmic reticulum membrane] => 1-phosphatidyl-1D-myo-inositol 3-phosphate (1-18:1, 2-18:1) [vacuolar membrane]

2117. 1-phosphatidyl-1D-myo-inositol 3-phosphate (1-18:1, 2-18:1) transport, vacuolar membrane-Golgi membrane (r_3948)
   1-phosphatidyl-1D-myo-inositol 3-phosphate (1-18:1, 2-18:1) [vacuolar membrane] => 1-phosphatidyl-1D-myo-inositol 3-phosphate (1-18:1, 2-18:1) [Golgi membrane]

2118. 1-phosphatidyl-1D-myo-inositol 3-phosphate (1-18:1, 2-18:1) transport, vacuolar membrane-Golgi membrane (reversible) (r_3948_REV)
   1-phosphatidyl-1D-myo-inositol 3-phosphate (1-18:1, 2-18:1) [Golgi membrane] => 1-phosphatidyl-1D-myo-inositol 3-phosphate (1-18:1, 2-18:1) [vacuolar membrane]

2119. draw_prot_P87170
   24.3966 prot_pool => prot_P87170  (cytoplasm)
   Genes: DGK1_SCHPO

2120. draw_prot_P87171
   37.3377 prot_pool => prot_P87171  (cytoplasm)
   Genes: KPR5_SCHPO

2121. draw_prot_P87172
   51.7775 prot_pool => prot_P87172  (cytoplasm)
   Genes: GPI3_SCHPO

2122. draw_prot_P87214
   28.5151 prot_pool => prot_P87214  (cytoplasm)
   Genes: HEM4_SCHPO

2123. draw_prot_P87228
   50.8824 prot_pool => prot_P87228  (cytoplasm)
   Genes: SERA_SCHPO

2124. draw_prot_P87230
   33.8874 prot_pool => prot_P87230  (cytoplasm)
   Genes: COQ5_SCHPO

2125. draw_prot_P87305
   23.5675 prot_pool => prot_P87305  (cytoplasm)
   Genes: CHAC_SCHPO

2126. draw_prot_Q00472
   32.7934 prot_pool => prot_Q00472  (cytoplasm)
   Genes: PNPP_SCHPO

2127. 4-nitrophenyl phosphate phosphohydrolase (No1) (r_4220No1)
   H2O + 4-nitrophenyl phosphate + 2.572e-06 prot_Q00472 => H+ + phosphate + 4-nitrophenol  (cytoplasm)
   Genes: PNPP_SCHPO

2128. 4-nitrophenyl phosphate phosphohydrolase (reversible) (No1) (r_4220_REVNo1)
   H+ + phosphate + 4-nitrophenol + 2.572e-06 prot_Q00472 => H2O + 4-nitrophenyl phosphate  (cytoplasm)
   Genes: PNPP_SCHPO

2129. draw_prot_Q01682
   52.1181 prot_pool => prot_Q01682  (cytoplasm)
   Genes: PPA2_SCHPO

2130. draw_prot_Q02787
   47.8761 prot_pool => prot_Q02787  (cytoplasm)
   Genes: PURA_SCHPO

2131. draw_prot_Q03319
   80.6046 prot_pool => prot_Q03319  (cytoplasm)
   Genes: PRH1_SCHPO

2132. draw_prot_Q09154
   24.7402 prot_pool => prot_Q09154  (cytoplasm)
   Genes: UCRI_SCHPO

2133. draw_prot_Q09171
   39.6232 prot_pool => prot_Q09171  (cytoplasm)
   Genes: ODPB_SCHPO

2134. draw_prot_Q09179
   40.0177 prot_pool => prot_Q09179  (cytoplasm)
   Genes: GLNA_SCHPO

2135. draw_prot_Q09190
   14.8918 prot_pool => prot_Q09190  (cytoplasm)
   Genes: CDD_SCHPO

2136. draw_prot_Q09195
   48.5595 prot_pool => prot_Q09195  (cytoplasm)
   Genes: ERG24_SCHPO

2137. draw_prot_Q09669
   45.5269 prot_pool => prot_Q09669  (cytoplasm)
   Genes: ADH4_SCHPO